One subsystem of EMBL GEMs Pseudomonas guineae LMG 24016, a genome-scale metabolic model of Pseudomonas guineae LMG 24016: 15 reactions and 20 genes.
The model file names no subsystems; reactions are grouped by the subsystem or pathway that their identifiers have in BiGG, VMH, KEGG or MetaCyc, so a group may be only a fragment of its pathway.

- Ethanol + NADP+ <-> Acetaldehyde + H+ + NADPH in the cytosol. Alcohol dehydrogenase (ethanol, NADP) (EC 1.1.1.1, 1.1.1.184, 1.1.1.2), encoded by WP_090239944.1 or WP_090244098.1.
- D-Glycerate 2-phosphate <-> H2O + Phosphoenolpyruvate in the cytosol. Enolase (EC 4.2.1.11), encoded by WP_090238826.1.
- ADP + H+ + Phosphoenolpyruvate -> ATP + Pyruvate in the cytosol. Pyruvate kinase (EC 2.7.1.40), encoded by WP_090242077.1 or WP_090243680.1.
- CoA + NAD+ + Pyruvate -> Acetyl-CoA + CO2 + NADH in the cytosol. Pyruvate dehydrogenase (EC 2.3.1.12), encoded by WP_090240293.1 and WP_090240294.1 and WP_090242059.1.
- CoA + Pyruvate + 2 Oxidized ferredoxin -> Acetyl-CoA + CO2 + H+ + 2 Reduced ferredoxin in the cytosol. Pyruvate-ferredoxin oxidoreductase (EC 1.2.7.1, 1.2.7.11), no gene assigned.
- ATP + H2O + Pyruvate -> AMP + 2 H+ + Phosphoenolpyruvate + Phosphate in the cytosol. Phosphoenolpyruvate synthase (EC 2.7.9.2), encoded by WP_090241760.1.
- D-Fructose 1,6-bisphosphate <-> Dihydroxyacetone phosphate + Glyceraldehyde 3-phosphate in the cytosol. Fructose-bisphosphate aldolase (EC 4.1.2.13), encoded by WP_090240371.1.
- Dihydroxyacetone phosphate <-> Glyceraldehyde 3-phosphate in the cytosol. Triose-phosphate isomerase (EC 5.3.1.1), encoded by WP_090243755.1.
- Glyceraldehyde 3-phosphate + NAD+ + Phosphate <-> 3-Phospho-D-glyceroyl phosphate + H+ + NADH in the cytosol. Glyceraldehyde-3-phosphate dehydrogenase (EC 1.2.1.59), encoded by WP_090238222.1 or WP_090239515.1 or WP_090242703.1.
- 3-Phospho-D-glyceroyl phosphate + H+ + NADPH -> Glyceraldehyde 3-phosphate + NADP+ + Phosphate in the cytosol. Glyceraldehyde-3-phosphate dehydrogenase (NAD(P)+) (phosphorylating) (EC 1.2.1.59), encoded by WP_090239515.1.
- 3-Phospho-D-glycerate + ATP <-> 3-Phospho-D-glyceroyl phosphate + ADP in the cytosol. Phosphoglycerate kinase (EC 2.7.2.3), encoded by WP_090240374.1.
- D-Fructose 1,6-bisphosphate + H2O -> D-Fructose 6-phosphate + Phosphate in the cytosol. Fructose-bisphosphatase (EC 3.1.3.11), encoded by WP_090244221.1.
- D-Glucose 6-phosphate <-> D-Fructose 6-phosphate in the cytosol. Glucose-6-phosphate isomerase (EC 5.3.1.9), encoded by WP_090243792.1.
- NAD+ + Dihydrolipolprotein -> H+ + NADH + Lipoylprotein in the cytosol. Glycine-cleavage complex (EC 1.8.1.4), encoded by WP_090240851.1.
- D-Glycerate 2-phosphate <-> 3-Phospho-D-glycerate in the cytosol. Phosphoglycerate mutase (EC 5.4.2.12), encoded by WP_090243009.1 or WP_090244264.1.

Subsystem: Glycolysis / Gluconeogenesis